Phosphatidylglycerol biosynthesis in Rhodanobacter fulvus Jip2

Class: Phospholipid metabolism. Proteins placed by automatic annotation (unreviewed entries).

Sub-pathway: phosphatidylglycerol from CDP-diacylglycerol
Step 2 of 2: phosphatidylglycerophosphatase (EC 3.1.3.27). Genes: UU9_16698 (I4VJ46)
  a 1,2-diacyl-sn-glycero-3-phospho-(1'-sn-glycero-3'-phosphate) + H2O = a 1,2-diacyl-sn-glycero-3-phospho-(1'-sn-glycerol) + phosphate [RHEA:33751]
